Organism: Salipiger abyssi. Proteins placed by automatic annotation (unreviewed entries).

Sub-pathway: menaquinol from 1,4-dihydroxy-2-naphthoate
Step 2 of 2: demethylmenaquinone methyltransferase (EC 2.1.1.163); 2-methoxy-6-polyprenyl-1,4-benzoquinol methylase (EC 2.1.1.201). Genes: ubiE (Ga0080574_TMP2342, A0A1P8UTK8)
  a 2-demethylmenaquinol + S-adenosyl-L-methionine = a menaquinol + S-adenosyl-L-homocysteine + H(+) [RHEA:42640]
  a 2-methoxy-6-(all-trans-polyprenyl)benzene-1,4-diol + S-adenosyl-L-methionine = a 5-methoxy-2-methyl-3-(all-trans-polyprenyl)benzene-1,4-diol + S-adenosyl-L-homocysteine + H(+) [RHEA:28286]

Not placed at a step:
Member: 1,4-dihydroxy-2-naphthoyl-CoA synthase (EC 4.1.3.36). Genes: menB (Ga0080574_TMP175, A0A1P8UM92)
  2-succinylbenzoyl-CoA + H(+) = 1,4-dihydroxy-2-naphthoyl-CoA + H2O [RHEA:26562]
Other members. Genes: Ga0080574_TMP339 (A0A1P8UMS2)

Pathway: menaquinone biosynthesis (quinol/quinone metabolism) in Salipiger abyssi.
